# Oxidative phosphorylation - Neisseria lactamica
KEGG pathway nla00190
Organism: Neisseria lactamica (Prokaryotes > Bacteria > Betaproteobacteria > Neisseria)
The steps and any description are KEGG's general ones. This genome's genes are matched to them by orthology.
Class: Metabolism > Energy metabolism

## Reactions
* Succinate + Quinone => Fumarate + Hydroquinone. Quinone + Succinate <=> Hydroquinone + Fumarate (R02164, EC 1.3.5.1). Catalysed by succinate dehydrogenase flavoprotein subunit: sdhA (NLA_13100); succinate dehydrogenase iron-sulfur subunit: sdhB (NLA_13090); succinate dehydrogenase cytochrome b subunit: sdhC (NLA_13120); succinate dehydrogenase membrane anchor subunit: sdhD (NLA_13110).
* Ubiquinone + NADH + H+ => Ubiquinol + NAD+. Ubiquinone + NADH + H+ + 4 H+ <=> Ubiquinol + NAD+ + 4 H+ (R11945, EC 7.1.1.2). Catalysed by NADH-quinone oxidoreductase subunit A: nuoA (NLA_20210); NADH-quinone oxidoreductase subunit B: nuoB (NLA_20200); NADH-quinone oxidoreductase subunit C: nuoC (NLA_20190); NADH-quinone oxidoreductase subunit D: nuoD (NLA_20180); NADH-quinone oxidoreductase subunit E: nuoE (NLA_20170); NADH-quinone oxidoreductase subunit F: nuoF (NLA_20150), NLA_6620; NADH-quinone oxidoreductase subunit G: nuoG (NLA_20140); NADH-quinone oxidoreductase subunit H: nuoH (NLA_20130); NADH-quinone oxidoreductase subunit I: nuoI (NLA_20110); NADH-quinone oxidoreductase subunit J: nuoJ (NLA_20100); NADH-quinone oxidoreductase subunit K: nuoK (NLA_20090); NADH-quinone oxidoreductase subunit L: nuoL (NLA_20080); NADH-quinone oxidoreductase subunit M: nuoM (NLA_20070); NADH-quinone oxidoreductase subunit N: nuoN (NLA_20060).

## Other genes on the map
* petA (NLA_2710): ubiquinol-cytochrome c reductase iron-sulfur subunit [K00411; EC 7.1.1.8]
* petB (NLA_2720): cytochrome B [K00412]
* petC (NLA_2730): cytochrome C1 precursor [K00413]
* NLA_5460: cytochrome c oxidase subunit [K00404; EC 7.1.1.9]
* NLA_5470: cytochrome c oxidase subunit [K00405]
* NLA_5480: putative cytochrome C oxidase subunit [K00407]
* NLA_5490: putative cytochrome C oxidase, subunit III (ec 1.9.3.1) [K00406]
* atpA (NLA_18800): ATP synthase alpha chain [K02111; EC 7.1.2.2, 7.2.2.1]
* atpD (NLA_18780): ATP synthase beta chain [K02112; EC 7.1.2.2, 7.2.2.1]
* atpG (NLA_18790): ATP synthase gamma chain [K02115]
* atpH (NLA_18810): ATP synthase delta chain [K02113]
* atpC (NLA_18770): ATP synthase epsilon chain [K02114]
* atpB (NLA_18840): ATP synthase A chain [K02108]
* atpF (NLA_18820): ATP synthase B chain [K02109]
* atpE (NLA_18830): ATP synthase C chain [K02110]
* ppa (NLA_15910): putative inorganic pyrophosphatase [K01507; EC 3.6.1.1]
* ppk (NLA_18370): polyphosphate kinase [K00937; EC 2.7.4.1]
* NLA_19120: putative polyphosphate kinase 2 [K22468; EC 2.7.4.34]

## Modules complete in this genome
* Cytochrome c oxidase, cbb3-type (M00156)
* NADH:quinone oxidoreductase, prokaryotes (M00144)
* Succinate dehydrogenase, prokaryotes (M00149)
* Cytochrome bc1 complex respiratory unit (M00151)
* F-type ATPase, prokaryotes and chloroplasts (M00157)
